Lysine degradation in Eikenella glucosivorans
Subsystem of 2766967.3 (emmamglass/ProbioticsAndWomensHealth), a genome-scale metabolic model of Eikenella glucosivorans. It holds 3 reactions and 4 genes.
The model file names no subsystems; reactions are grouped by the subsystem or pathway that their identifiers have in BiGG, VMH, KEGG or MetaCyc, so a group may be only a fragment of its pathway.
Identifiers like abut:Ami103574_04930 are KEGG genes, often of other species, which seem to stand in for this genome's matching genes.

- Acetoacetate + Butyryl-CoA <=> Butyrate + Acetoacetyl-CoA in the cytosol. Butanoyl-CoA:acetoacetate CoA-transferase (EC 2.8.3.9), encoded by abut:Ami103574_04930 or tfr:BR63_08070.
- L-Lysine + H+ => CO2 + Cadaverine in the cytosol. Lysine Decarboxylase (EC 4.1.1.18), encoded by ecor:SAMEA4412678_1910.
- 5-Oxopentanoate + H2O + NAD <=> Glutarate + NADH + 2 H+ in the cytosol. glutarate-semialdehyde:NAD+ oxidoreductase (EC 1.2.1.20), encoded by ecor:SAMEA4412678_0023.